Organism: Aeromicrobium phragmitis. Proteins placed by automatic annotation (unreviewed entries).

Sub-pathway: dUMP from dCTP
Step 1 of 1: dCTP deaminase (dUMP-forming) (EC 3.5.4.30). Genes: dcd (D9V41_02830, A0A3L8PQ86)
  dCTP + 2 H2O = dUMP + NH4(+) + diphosphate [RHEA:19205]

Pathway: dUMP biosynthesis (pyrimidine metabolism) in Aeromicrobium phragmitis.
